A KEGG organism pathway
Organism: Bradyrhizobium betae (Prokaryotes > Bacteria > Alphaproteobacteria > Bradyrhizobium)
Genes are placed on KEGG's reference pathway by orthology. The organism may not use every step.

Reaction sequence 1
Step 1: Propanoyl-CoA => (S)-Methylmalonyl-CoA. ATP + Propanoyl-CoA + HCO3- <=> ADP + Orthophosphate + (S)-Methylmalonyl-CoA (R01859, EC 6.4.1.3). Catalysed by propionyl-CoA carboxylase alpha subunit: F8237_29985; propionyl-CoA carboxylase beta subunit: F8237_29565.
Step 2: (S)-Methylmalonyl-CoA <=> (R)-Methylmalonyl-CoA. (R)-Methylmalonyl-CoA <=> (S)-Methylmalonyl-CoA (R02765, EC 5.1.99.1). Catalysed by methylmalonyl-CoA/ethylmalonyl-CoA epimerase: mce (F8237_31225).
Step 3: (R)-Methylmalonyl-CoA <=> Succinyl-CoA (R00833, EC 5.4.99.2). Catalysed by methylmalonyl-CoA mutase: F8237_04755, scpA (F8237_04765).

Reaction sequence 2 (genes listed for only part of it)
Step 1: L-Leucine <=> 4-Methyl-2-oxopentanoate. L-Leucine + 2-Oxoglutarate <=> 4-Methyl-2-oxopentanoate + L-Glutamate (R01090, EC 2.6.1.42). Catalysed by branched-chain amino acid aminotransferase: F8237_10020, F8237_17175.
Step 2: 4-Methyl-2-oxopentanoate + Enzyme N6-(lipoyl)lysine => [Dihydrolipoyllysine-residue (2-methylpropanoyl)transferase] S-(3-methylbutanoyl)dihydrolipoyllysine. Reaction R07601 then R07602. No gene is listed for this step.
Step 3: [Dihydrolipoyllysine-residue (2-methylpropanoyl)transferase] S-(3-methylbutanoyl)dihydrolipoyllysine => 3-Methylbutanoyl-CoA + Enzyme N6-(dihydrolipoyl)lysine. Reaction R04097. No gene is listed for this step.
Step 4: Enzyme N6-(dihydrolipoyl)lysine => Enzyme N6-(lipoyl)lysine. Enzyme N6-(dihydrolipoyl)lysine + NAD+ <=> Enzyme N6-(lipoyl)lysine + NADH + H+ (R07618, EC 1.8.1.4). Catalysed by dihydrolipoyl dehydrogenase: F8237_16345, lpdA (F8237_31760).
Step 5: From the product of step 3: 3-Methylbutanoyl-CoA => 3-Methylcrotonyl-CoA. 3-Methylbutanoyl-CoA + FAD <=> 3-Methylcrotonyl-CoA + FADH2 (R04095, EC 1.3.8.4, 1.3.8.7). Catalysed by acyl-CoA dehydrogenase: F8237_02905, F8237_05090, F8237_05350, F8237_05385, F8237_09010, F8237_09150, F8237_13470, F8237_13570, F8237_17570, F8237_17900, F8237_22765, F8237_24870, F8237_29205; isovaleryl-CoA dehydrogenase: F8237_33865.
Step 6: 3-Methylcrotonyl-CoA => 3-Methylglutaconyl-CoA. ATP + 3-Methylcrotonyl-CoA + HCO3- <=> ADP + Orthophosphate + 3-Methylglutaconyl-CoA (R04138, EC 6.4.1.4). Catalysed by 3-methylcrotonyl-CoA carboxylase alpha subunit: F8237_33855; 3-methylcrotonyl-CoA carboxylase beta subunit: F8237_33860.
Step 7: 3-Methylglutaconyl-CoA <=> (S)-3-Hydroxy-3-methylglutaryl-CoA. (S)-3-Hydroxy-3-methylglutaryl-CoA <=> 3-Methylglutaconyl-CoA + H2O (R02085, EC 4.2.1.18). Catalysed by methylglutaconyl-CoA hydratase: F8237_17915.
Step 8: (S)-3-Hydroxy-3-methylglutaryl-CoA => Acetoacetate. (S)-3-Hydroxy-3-methylglutaryl-CoA <=> Acetyl-CoA + Acetoacetate (R01360, EC 4.1.3.4). Catalysed by hydroxymethylglutaryl-CoA lyase: F8237_33850.

Further reactions
- (S)-2-Methylbutanoyl-CoA => 2-Methylbut-2-enoyl-CoA. (S)-2-Methylbutanoyl-CoA + Acceptor <=> 2-Methylbut-2-enoyl-CoA + Reduced acceptor (R03172, EC 1.3.8.7). Catalysed by acyl-CoA dehydrogenase: F8237_02905, F8237_05090, F8237_05350, F8237_05385, F8237_09010, F8237_09150, F8237_13470, F8237_13570, F8237_17570, F8237_17900, F8237_22765, F8237_24870, F8237_29205.
- 2-Methylbut-2-enoyl-CoA => (2S,3S)-3-Hydroxy-2-methylbutanoyl-CoA. (2S,3S)-3-Hydroxy-2-methylbutanoyl-CoA <=> 2-Methylbut-2-enoyl-CoA + H2O (R04204, EC 4.2.1.17). Catalysed by enoyl-CoA hydratase: F8237_04865; 3-hydroxyacyl-CoA dehydrogenase / enoyl-CoA hydratase / 3-hydroxybutyryl-CoA epimerase: F8237_07790, F8237_18785.
- (2S,3S)-3-Hydroxy-2-methylbutanoyl-CoA <=> 2-Methylacetoacetyl-CoA. (2S,3S)-3-Hydroxy-2-methylbutanoyl-CoA + NAD+ <=> 2-Methylacetoacetyl-CoA + NADH + H+ (R04203, EC 1.1.1.35). Catalysed by 3-hydroxyacyl-CoA dehydrogenase / enoyl-CoA hydratase / 3-hydroxybutyryl-CoA epimerase: F8237_07790, F8237_18785.
- 2-Methylacetoacetyl-CoA => Propanoyl-CoA + Acetyl-CoA. Propanoyl-CoA + Acetyl-CoA <=> CoA + 2-Methylacetoacetyl-CoA (R00927, EC 2.3.1.16). Catalysed by acetyl-CoA acyltransferase: F8237_09635, F8237_11195, F8237_35130.
- Acetyl-CoA <=> Acetoacetyl-CoA. 2 Acetyl-CoA <=> CoA + Acetoacetyl-CoA (R00238, EC 2.3.1.16, 2.3.1.9). Catalysed by acetyl-CoA C-acetyltransferase: F8237_09635, F8237_11195, F8237_35130, F8237_02110, F8237_05405, F8237_07795, F8237_17190, F8237_18790, F8237_25465, F8237_29645.
- 2-Methylpropanoyl-CoA => 2-Methylprop-2-enoyl-CoA. 2-Methylpropanoyl-CoA + Acceptor <=> 2-Methylprop-2-enoyl-CoA + Reduced acceptor (R02661, EC 1.3.8.7). Catalysed by acyl-CoA dehydrogenase: F8237_02905, F8237_05090, F8237_05350, F8237_05385, F8237_09010, F8237_09150, F8237_13470, F8237_13570, F8237_17570, F8237_17900, F8237_22765, F8237_24870, F8237_29205.
- 2-Methylprop-2-enoyl-CoA => (S)-3-Hydroxyisobutyryl-CoA. 2-Methylprop-2-enoyl-CoA + H2O <=> (S)-3-Hydroxyisobutyryl-CoA (R04224, EC 4.2.1.17). Catalysed by enoyl-CoA hydratase: F8237_04865; 3-hydroxyacyl-CoA dehydrogenase / enoyl-CoA hydratase / 3-hydroxybutyryl-CoA epimerase: F8237_07790, F8237_18785.
- (S)-3-Hydroxyisobutyrate <=> (S)-Methylmalonate semialdehyde. (S)-3-Hydroxyisobutyrate + NAD+ <=> (S)-Methylmalonate semialdehyde + NADH + H+ (R05066, EC 1.1.1.31). Catalysed by 3-hydroxyisobutyrate dehydrogenase: mmsB (F8237_02070), F8237_08305.
- (S)-Methylmalonate semialdehyde => Methylmalonate. (S)-Methylmalonate semialdehyde + NAD+ + H2O <=> Methylmalonate + NADH + H+ (R03869, EC 1.2.1.3). Catalysed by aldehyde dehydrogenase (NAD+): F8237_03385, F8237_05905, F8237_10680, F8237_17795.
- Methylmalonate => (R)-Methylmalonyl-CoA. Methylmalonate + CoA + ATP <=> (R)-Methylmalonyl-CoA + AMP + Diphosphate (R03383, EC 6.2.1.-). Catalysed by malonyl-CoA/methylmalonyl-CoA synthetase: F8237_16040.
- 3-Methylcrotonyl-CoA <=> 3-Hydroxyisovaleryl-CoA. 3-Hydroxyisovaleryl-CoA <=> 3-Methylcrotonyl-CoA + H2O (R04137, EC 4.2.1.17). Catalysed by enoyl-CoA hydratase: F8237_04865; 3-hydroxyacyl-CoA dehydrogenase / enoyl-CoA hydratase / 3-hydroxybutyryl-CoA epimerase: F8237_07790, F8237_18785.
- Acetoacetate <=> Acetoacetyl-CoA. Succinyl-CoA + Acetoacetate <=> Succinate + Acetoacetyl-CoA (R00410, EC 2.8.3.5). Catalysed by 3-oxoacid CoA-transferase subunit A: F8237_21010; 3-oxoacid CoA-transferase subunit B: F8237_21015.
- Acetoacetate => Acetoacetyl-CoA. ATP + Acetoacetate + CoA <=> AMP + Diphosphate + Acetoacetyl-CoA (R01357, EC 6.2.1.16). Catalysed by acetoacetyl-CoA synthetase: F8237_32235.
- L-Valine <=> 3-Methyl-2-oxobutanoic acid. L-Valine + 2-Oxoglutarate <=> 3-Methyl-2-oxobutanoic acid + L-Glutamate (R01214, EC 2.6.1.42). Catalysed by branched-chain amino acid aminotransferase: F8237_10020, F8237_17175.
- 2-Methyl-3-oxopropanoate => Propanoyl-CoA. 2-Methyl-3-oxopropanoate + CoA + NAD+ <=> Propanoyl-CoA + CO2 + NADH + H+ (R00922, EC 1.2.1.27). Catalysed by malonate-semialdehyde dehydrogenase (acetylating) / methylmalonate-semialdehyde dehydrogenase: F8237_02085.
- L-Isoleucine <=> (S)-3-Methyl-2-oxopentanoic acid. L-Isoleucine + 2-Oxoglutarate <=> (S)-3-Methyl-2-oxopentanoic acid + L-Glutamate (R02199, EC 2.6.1.42). Catalysed by branched-chain amino acid aminotransferase: F8237_10020, F8237_17175.
- L-3-Aminoisobutanoate <=> (S)-Methylmalonate semialdehyde. L-Alanine + (S)-Methylmalonate semialdehyde <=> Pyruvate + L-3-Aminoisobutanoate (R04187, EC 2.6.1.18). Catalysed by beta-alanine--pyruvate transaminase: F8237_08665.

The pathway described above: Valine, leucine and isoleucine degradation - Bradyrhizobium betae
KEGG pathway bbet00280
Class: Metabolism > Amino acid metabolism

Modules complete in this genome
- Propanoyl-CoA metabolism, propanoyl-CoA => succinyl-CoA (M00741)
